Organism: Spirosoma montaniterrae. Proteins placed by automatic annotation (unreviewed entries).

Sub-pathway: phenylpyruvate from prephenate
Step 1 of 1: prephenate dehydratase (EC 4.2.1.51); chorismate mutase (EC 5.4.99.5). Genes: AWR27_10115 (A0A1P9WW89)
  prephenate + H(+) = 3-phenylpyruvate + CO2 + H2O [RHEA:21648]
  chorismate = prephenate [RHEA:13897]

Pathway: L-phenylalanine biosynthesis (amino-acid biosynthesis) in Spirosoma montaniterrae.
